# Phytohormone action > gibberellin > modification and degradation > SAM-dependent carboxyl methyltransferase (GAMT)

Organism: Setaria viridis
Source: MapMan bin assignment (PLAZA 5.0)

Genes assigned to this bin (1):
- LOC117850524 (indole-3-acetate O-methyltransferase 1)

Identifier: 11.6.3.2
Parent bin: Phytohormone action > gibberellin > modification and degradation
